L-valine biosynthesis in Bergeriella denitrificans

Class: Amino-acid biosynthesis. Proteins placed by automatic annotation (unreviewed entries).

Sub-pathway: L-valine from pyruvate
Step 1 of 4: acetolactate synthase (EC 2.2.1.6). Genes: ilvH (NCTC10295_01654, A0A378UHQ8), ilvI (NCTC10295_01653, A0A378UHT9)
  2 pyruvate + H(+) = (2S)-2-acetolactate + CO2 [RHEA:25249]
Step 2 of 4: ketol-acid reductoisomerase (NADP(+)) (EC 1.1.1.86); ketol-acid reductoisomerase [NAD(P)(+)] (EC 1.1.1.383). Genes: ilvC (NCTC10295_01655, A0A378UHS5)
  (2R)-2,3-dihydroxy-3-methylbutanoate + NADP(+) = (2S)-2-acetolactate + NADPH + H(+) [RHEA:22068]
  (2R,3R)-2,3-dihydroxy-3-methylpentanoate + NADP(+) = (S)-2-ethyl-2-hydroxy-3-oxobutanoate + NADPH + H(+) [RHEA:13493]
Step 3 of 4: dihydroxy-acid dehydratase (EC 4.2.1.9). Genes: ilvD_2 (NCTC10295_01249, A0A378UGP1)
  (2R,3R)-2,3-dihydroxy-3-methylpentanoate = (S)-3-methyl-2-oxopentanoate + H2O [RHEA:27694]
  (2R)-2,3-dihydroxy-3-methylbutanoate = 3-methyl-2-oxobutanoate + H2O [RHEA:24809]
Step 4 of 4: branched-chain-amino-acid transaminase (EC 2.6.1.42). Genes: ilvE (NCTC10295_00614, A0A378UFA1)
  L-valine + 2-oxoglutarate = 3-methyl-2-oxobutanoate + L-glutamate [RHEA:24813]
  L-isoleucine + 2-oxoglutarate = (S)-3-methyl-2-oxopentanoate + L-glutamate [RHEA:24801]
  L-leucine + 2-oxoglutarate = 4-methyl-2-oxopentanoate + L-glutamate [RHEA:18321]
